# Phenylalanine metabolism - Vulpes vulpes (red fox)
KEGG pathway vvp00360
Organism: Vulpes vulpes (red fox) (Eukaryotes > Animals > Mammals > Carnivora)
Derived from the reference map by orthology, which does not show that the pathway is active here.
Class: Metabolism > Amino acid metabolism

## Reactions
  Phenylacetyl-CoA => Phenylacetylglycine. Phenylacetyl-CoA + Glycine <=> Phenylacetylglycine + CoA (R05841, EC 2.3.1.192). Catalysed by glycine N-phenylacetyltransferase: 112930486.
  Phenylpyruvate <=> L-Phenylalanine. L-Phenylalanine + 2-Oxoglutarate <=> Phenylpyruvate + L-Glutamate (R00694, EC 2.6.1.1, 2.6.1.5). Catalysed by tyrosine aminotransferase: TAT (112929494); aspartate aminotransferase, cytoplasmic: GOT1 (112914709), GOT1L1 (112916125); aspartate aminotransferase, mitochondrial: GOT2 (112929674).
  Phenylpyruvate => 2-Hydroxyphenylacetate. Phenylpyruvate + Oxygen <=> 2-Hydroxyphenylacetate + CO2 (R01372, EC 1.13.11.27). Catalysed by 4-hydroxyphenylpyruvate dioxygenase: HPD (112935237).
  Phenylacetaldehyde <=> Phenylacetic acid. Phenylacetaldehyde + NAD+ + H2O <=> Phenylacetic acid + NADH + H+ (R02536, EC 1.2.1.5). Catalysed by aldehyde dehydrogenase (NAD(P)+): ALDH3A1 (112924936), ALDH3B1 (112924171).
  Phenylacetaldehyde <=> Phenylacetic acid. Phenylacetaldehyde + NADP+ + H2O <=> Phenylacetic acid + NADPH + H+ (R02537, EC 1.2.1.5). Catalysed by aldehyde dehydrogenase (NAD(P)+): ALDH3A1, ALDH3B1.
  Phenylpyruvate <=> 2-Hydroxy-3-phenylpropenoate (R01378, EC 5.3.2.1). Catalysed by phenylpyruvate tautomerase: MIF (112907528).
  L-Phenylalanine => Phenylpyruvate. L-Phenylalanine + H2O + Oxygen <=> Phenylpyruvate + Ammonia + Hydrogen peroxide (R00689, EC 1.4.3.2). Catalysed by L-amino-acid oxidase: IL4I1 (112931512), 112908249.
  L-Phenylalanine => Phenethylamine. L-Phenylalanine <=> Phenethylamine + CO2 (R00699, EC 4.1.1.28). Catalysed by aromatic-L-amino-acid/L-tryptophan decarboxylase: DDC (112925826).
  Phenethylamine <=> Phenylacetaldehyde. Phenethylamine + Oxygen + H2O <=> Phenylacetaldehyde + Ammonia + Hydrogen peroxide (R02613, EC 1.4.3.21, 1.4.3.4). Catalysed by monoamine oxidase: MAOA (112929992), MAOB (112929998); primary-amine oxidase: AOC2 (112910752), AOC3 (112910792).
  L-Phenylalanine => L-Tyrosine. Tetrahydrobiopterin + L-Phenylalanine + Oxygen <=> Dihydrobiopterin + L-Tyrosine + H2O (R01795, EC 1.14.16.1). Catalysed by phenylalanine-4-hydroxylase: PAH (112930718).

## Compounds on the reference map, across all species
Pyruvate; Acetyl-CoA; Succinate; L-Phenylalanine; L-Tyrosine; Acetaldehyde; Succinyl-CoA; Fumarate; Phenylpyruvate; trans-Cinnamate; Benzoyl-CoA; Phenylacetyl-CoA; 2-Hydroxy-2,4-pentadienoate; Phenylacetaldehyde; 4-Hydroxyphenylacetate; 3-(2-Hydroxyphenyl)propanoate; trans-2-Hydroxycinnamate; alpha-Oxo-benzeneacetic acid; 3-Oxoadipyl-CoA; D-Phenylalanine; 2-Phenylacetamide; 2-Hydroxy-3-phenylpropenoate; N-Acetyl-L-phenylalanine; 4-Hydroxy-2-oxopentanoate; 3-(2,3-Dihydroxyphenyl)propanoate; Phenylacetylglutamine; 2-Hydroxy-6-oxonona-2,4-diene-1,9-dioate; Phenethylamine; 3-Hydroxyphenylacetate; Phenylacetylglycine; Phenyllactate; Phenylpropanoate; 2-Hydroxyphenylacetate; Phenylethyl alcohol; 2,6-Dihydroxyphenylacetate; Phenylacetic acid; 3-(3-Hydroxyphenyl)propanoic acid; cis-3-(Carboxy-ethyl)-3,5-cyclo-hexadiene-1,2-diol; trans-3-Hydroxycinnamate; cis-3-(3-Carboxyethenyl)-3,5-cyclohexadiene-1,2-diol; trans-2,3-Dihydroxycinnamate; 2-Hydroxy-6-ketononatrienedioate; 5-Carboxy-2-pentenoyl-CoA; (3S)-3-Hydroxyadipyl-CoA; Phenylglyoxylyl-CoA; 3-Oxo-5,6-dehydrosuberyl-CoA; 3-Oxo-5,6-dehydrosuberyl-CoA semialdehyde; 2-Oxepin-2(3H)-ylideneacetyl-CoA; 2-(1,2-Epoxy-1,2-dihydrophenyl)acetyl-CoA

## Related pathways
  Glycolysis / Gluconeogenesis; Citrate cycle (TCA cycle); Tyrosine metabolism; Phenylalanine, tyrosine and tryptophan biosynthesis
